Protein modification > glycosylation > N-linked glycosylation > complex N-glycan maturation > beta-1,2-xylosyltransferase
Brachypodium distachyon, MapMan bin assignment (PLAZA 5.0)

Identifier: 18.1.1.6.7
Parent bin: Protein modification > glycosylation > N-linked glycosylation > complex N-glycan maturation

Genes assigned to this bin (1):
- LOC100843487 (beta-(1,2)-xylosyltransferase)
